A KEGG organism pathway
Organism: Actinoalloteichus hoggarensis (Prokaryotes > Bacteria > Actinomycetota > Actinoalloteichus)
Projected from a reference pathway through KEGG orthologs, so not all of it need apply to this organism.

[Reactions]
  2-Oxo-2,3-dihydrofuran-5-acetate => 3-Oxoadipate. 2-Oxo-2,3-dihydrofuran-5-acetate + H2O <=> 3-Oxoadipate (R02991, EC 3.1.1.24). Catalysed by 3-oxoadipate enol-lactonase: catD4 (AHOG_20365), catD2 (AHOG_17720).
  2-Hydroxymuconate <=> gamma-Oxalocrotonate (R03966, EC 5.3.2.6). Catalysed by 4-oxalocrotonate tautomerase: AHOG_07280.
  2-Maleylacetate => 3-Oxoadipate. 3-Oxoadipate + NAD+ <=> 2-Maleylacetate + NADH + H+ (R02988, EC 1.3.1.32). Catalysed by maleylacetate reductase: tfdF (AHOG_13655).
  3-Oxoadipyl-CoA => Succinyl-CoA + Acetyl-CoA. Succinyl-CoA + Acetyl-CoA <=> CoA + 3-Oxoadipyl-CoA (R00829, EC 2.3.1.16). Catalysed by acetyl-CoA acyltransferase: fadA2 (AHOG_11035), fadA3 (AHOG_21630).
  2-Maleylacetate => 3-Oxoadipate. 3-Oxoadipate + NADP+ <=> 2-Maleylacetate + NADPH + H+ (R02989, EC 1.3.1.32). Catalysed by maleylacetate reductase: tfdF.
  3-Oxopimeloyl-CoA => Glutaryl-CoA. 3-Oxopimeloyl-CoA + CoA <=> Glutaryl-CoA + Acetyl-CoA (R05586, EC 2.3.1.16). Catalysed by acetyl-CoA acyltransferase: fadA2, fadA3.
  Glutaryl-CoA => Crotonoyl-CoA. Glutaryl-CoA + Electron-transferring flavoprotein <=> Crotonoyl-CoA + Reduced electron-transferring flavoprotein + CO2 (R02488, EC 1.3.8.6). Catalysed by glutaryl-CoA dehydrogenase: acdA4 (AHOG_26655).
  Crotonoyl-CoA => (S)-3-Hydroxybutanoyl-CoA. (S)-3-Hydroxybutanoyl-CoA <=> Crotonoyl-CoA + H2O (R03026, EC 4.2.1.17). Catalysed by enoyl-CoA hydratase: AHOG_06140.
  (S)-3-Hydroxybutanoyl-CoA => Acetoacetyl-CoA. (S)-3-Hydroxybutanoyl-CoA + NADP+ <=> Acetoacetyl-CoA + NADPH + H+ (R01976, EC 1.1.1.157). Catalysed by 3-hydroxybutyryl-CoA dehydrogenase: paaH (AHOG_17760).
  Acetoacetyl-CoA => Acetyl-CoA. 2 Acetyl-CoA <=> CoA + Acetoacetyl-CoA (R00238, EC 2.3.1.16, 2.3.1.9). Catalysed by acetyl-CoA C-acetyltransferase: fadA1 (AHOG_03670), AHOG_06920; acetyl-CoA acyltransferase: fadA2, fadA3.

The pathway described above: Benzoate degradation - Actinoalloteichus hoggarensis
KEGG pathway ahg00362
Class: Metabolism > Xenobiotics biodegradation and metabolism
